Gut microbiome atlas model msp_0068: Cysteine and methionine metabolism
Organism: [Eubacterium] rectale (metagenomic species pangenome msp_0068)
25 reactions.
The model file names no subsystems; reactions are grouped by the subsystem or pathway that their identifiers have in BiGG, VMH, KEGG or MetaCyc, so a group may be only a fragment of its pathway.

reaction | equation | compartment | EC | gene rule | PMID
rxn00423: serine O-acetyltransferase | Acetyl-CoA + L-Serine => CoA + O-Acetyl-L-serine | cytosol | 2.3.1.30 | - | -
rxn00649: O3-Acetyl-L-serine acetate-lyase (adding hydrogen sulfide) | H2S + O-Acetyl-L-serine => Acetate + H+ + L-Cysteine | cytosol | 2.5.1.47, 2.5.1.65, 4.2.99.8 | - | -
rxn02302: O-Acetyl-L-homoserine succinate-lyase (adding cysteine) | L-Cysteine + O-Acetyl-L-homoserine <=> Acetate + Cystathionine | cytosol | 2.5.1.49, 4.2.99.9 | - | -
rxn00566: L-Cysteine L-homocysteine-lyase (deaminating) | H2O + L-Cysteine => NH3 + Pyruvate + H2S | cytosol | 4.1.99.1, 4.4.1.1, 4.4.1.8 | - | -
rxn01735: L-Cystine Lysteine-lyase (deaminating) | H2O + L-Cystine <=> NH3 + Pyruvate + Thiocysteine | cytosol | 4.4.1.1, 4.4.1.8 | - | -
rxn00952: O-Acetyl-L-homoserine acetate-lyase (adding methanethiol) | H2S + O-Acetyl-L-homoserine => Acetate + H+ + Homocysteine | cytosol | 2.5.1.49, 4.2.99.8, 4.2.99.10 | - | -
rxn00693: 5-Methyltetrahydrofolate:L-homocysteine S-methyltransferase | 5-Methyltetrahydrofolate + Homocysteine => L-Methionine + Tetrahydrofolate | cytosol | 2.1.1.13, 2.1.1.14 | - | -
rxn00126: ATP:L-methione S-adenosyltransferase | H2O + ATP + L-Methionine <=> Phosphate + PPi + S-Adenosyl-L-methionine | cytosol | 2.5.1.6 | - | -
rxn00127: S-Adenosyl-L-methionine carboxy-lyase | S-Adenosyl-L-methionine + H+ => CO2 + S-Adenosylmethioninamine | cytosol | 4.1.1.50 | - | -
rxn01406: S-Adenosylmethioninamine:putrescine 3-aminopropyltransferase | Putrescine + S-Adenosylmethioninamine => H+ + 5-Methylthioadenosine + Spermidine | cytosol | 2.5.1.16 | - | -
rxn01021: Methylthioadenosine methylthioribohydrolase | H2O + 5-Methylthioadenosine <=> Adenine + 5-Methylthio-D-ribose | cytosol | 3.2.2.16, 3.2.2.9 | - | -
rxn00143: S-Adenosyl-L-homocysteine homocysteinylribohydrolase | H2O + S-Adenosyl-homocysteine <=> Adenine + S-Ribosylhomocysteine | cytosol | 3.2.2.9 | - | -
rxn02061: S-Adenosylmethioninamine:putrescine 3-aminopropyltransferase | Spermidine + S-Adenosylmethioninamine => H+ + 5-Methylthioadenosine + Spermine | cytosol | 2.5.1.16, 2.5.1.22 | - | -
rxn06799: S-Adenosyl-L-methionine:DNA (cytosine-5-)-methyltransferase | S-Adenosyl-L-methionine + DNA cytosine => S-Adenosyl-homocysteine + H+ + DNA 5-methylcytosine | cytosol | 2.1.1.37 | - | -
rxn00456: L-Methionine methanethiol-lyase (deaminating) | H2O + L-Methionine <=> NH3 + 2-Oxobutyrate + MTTL | cytosol | 4.4.1.11 | - | -
rxn03052: 5-Methyltetrahydropteroyltri-L-glutamate:L-homocysteine | 5-Methyltetrahydropteroyltri-L-glutamate + Homocysteine => L-Methionine + Tetrahydropteroyltri-L-glutamate | cytosol | 2.1.1.14 | - | -
rxn05957: O-Succinyl-L-homoserine succinate-lyase (adding cysteine) | H2S + O-Succinyl-L-homoserine => Succinate + H+ + Homocysteine | cytosol | 2.5.1.48, 4.2.99.9, 2.5.1.- | - | -
rxn00647: L-Cysteine:2-oxoglutarate aminotransferase | 2-Oxoglutarate + L-Cysteine <=> L-Glutamate + Mercaptopyruvate | cytosol | 2.6.1.3, 2.6.1.1 | - | -
rxn01757: L-Cysteate:2-oxoglutarate aminotransferase | 2-Oxoglutarate + L-Cysteate <=> L-Glutamate + 3-Sulfopyruvate | cytosol | 2.6.1.1 | - | -
rxn01906: 3-Sulfino-L-alanine:2-oxoglutarate aminotransferase | L-Glutamate + 3-Sulfinopyruvate => 2-Oxoglutarate + 3-Sulfinoalanine | cytosol | 2.6.1.1 | - | -
rxn02228: 3-Mercaptolactate:NAD+ oxidoreductase | NADH + H+ + Mercaptopyruvate => NAD + 3-Mercaptolactate | cytosol | 1.1.1.27 | - | -
rxn00426: L-Serine hydro-lyase (deaminating) | L-Serine <=> H2O + Dehydroalanine | cytosol | 4.3.1.17 | - | -
rxn01303: Acetyl-CoA:L-homoserine O-acetyltransferase | Acetyl-CoA + L-Homoserine => CoA + O-Acetyl-L-homoserine | cytosol | 2.3.1.31 | - | -
rxn06078: O-Acetyl-L-homoserine acetate-lyase (adding methanethiol) | H2S2O3 + O-Acetyl-L-homoserine + trdrd => Acetate + Sulfite + Homocysteine + trdox | cytosol | 2.5.1.49 | - | -
rxn01304: Succinyl-CoA:L-homoserine O-succinyltransferase | Succinyl-CoA + L-Homoserine => CoA + O-Succinyl-L-homoserine | cytosol | 2.3.1.46 | - | -